Malonyl-CoA biosynthesis in Mangrovibacterium marinum

Class: Lipid metabolism. Proteins placed by automatic annotation (unreviewed entries).

Other members. Genes: C8N47_11169 (A0A2T5C0B3)
